# Biosynthesis of vancomycin group antibiotics - Pseudoxanthomonas koreensis
KEGG pathway pkq01055
Organism: Pseudoxanthomonas koreensis (Prokaryotes > Bacteria > other Gammaproteobacteria > Pseudoxanthomonas)
Derived from the reference map by orthology, which does not show that the pathway is active here.
Only part of this genome's gene assignments is listed here.
Class: Metabolism > Metabolism of terpenoids and polyketides

[Reactions]
- dTDP-glucose => dTDP-4-oxo-6-deoxy-D-glucose. dTDP-glucose <=> dTDP-4-oxo-6-deoxy-D-glucose + H2O (R06513, EC 4.2.1.46). Catalysed by dTDP-glucose 4,6-dehydratase: rfbB (ACEJ41_09935).
